# Protein translocation > nucleus > nucleocytoplasmic transport > RanGDP-specific nuclear import factor (NTF2)

Organism: Prasinoderma coloniale
Source: MapMan bin assignment (PLAZA 5.0)

Genes assigned to this bin (1):
- PRCOL_00006132

Identifier: 23.5.1.6
Parent bin: Protein translocation > nucleus > nucleocytoplasmic transport
